Coenzyme A biosynthesis in Hornefia butyriciproducens

Class: Cofactor biosynthesis. Proteins placed by automatic annotation (unreviewed entries).

Sub-pathway: CoA from (R)-pantothenate
Step 1 of 5: pantothenate kinase (EC 2.7.1.33). Genes: coaX (FYJ64_08250, A0A6L5Y8R9)
  (R)-pantothenate + ATP = (R)-4'-phosphopantothenate + ADP + H(+) [RHEA:16373]
Step 3 of 5: phosphopantothenoylcysteine decarboxylase (EC 4.1.1.36); phosphopantothenate--cysteine ligase (CTP) (EC 6.3.2.5). Genes: coaBC (FYJ64_05340, A0A6L5Y5I1)
  N-[(R)-4-phosphopantothenoyl]-L-cysteine + H(+) = (R)-4'-phosphopantetheine + CO2 [RHEA:16793]
  (R)-4'-phosphopantothenate + L-cysteine + CTP = N-[(R)-4-phosphopantothenoyl]-L-cysteine + CMP + diphosphate + H(+) [RHEA:19397]
Step 4 of 5: pantetheine-phosphate adenylyltransferase (EC 2.7.7.3). Genes: coaD (FYJ64_07050, A0A6L5Y621)
  (R)-4'-phosphopantetheine + ATP + H(+) = 3'-dephospho-CoA + diphosphate [RHEA:19801]
Step 5 of 5: dephospho-CoA kinase (EC 2.7.1.24). Genes: coaE (FYJ64_07450, A0A6L5Y5Q3)
  3'-dephospho-CoA + ATP = ADP + CoA + H(+) [RHEA:18245]
